UDP-alpha-D-glucuronate biosynthesis in Euzebyella marina

Class: Nucleotide-sugar biosynthesis. Proteins placed by automatic annotation (unreviewed entries).

Sub-pathway: UDP-alpha-D-glucuronate from UDP-alpha-D-glucose
Step 1 of 1: UDP-glucose 6-dehydrogenase (EC 1.1.1.22). Genes: D1013_14115 (A0A3G2LBV9)
  UDP-alpha-D-glucose + 2 NAD(+) + H2O = UDP-alpha-D-glucuronate + 2 NADH + 3 H(+) [RHEA:23596]
